Selenocompound metabolism - Thalassospira tepidiphila
KEGG pathway ttb00450
Organism: Thalassospira tepidiphila (Prokaryotes > Bacteria > Alphaproteobacteria > Thalassospira)
Projected from a reference pathway through KEGG orthologs, so not all of it need apply to this organism.
Only part of this genome's gene assignments is listed here.
Class: Metabolism > Metabolism of other amino acids

[Reactions]
- Selenate => Adenylyl selenate. ATP + Selenate <=> Diphosphate + Adenylyl selenate (R04929, EC 2.7.7.4). Catalysed by sulfate adenylyltransferase subunit 2: cysD (MACH01_11130).
- L-Selenocysteine => L-Selenocystathionine. O-Phosphorylhomoserine + L-Selenocysteine <=> L-Selenocystathionine + Orthophosphate (R04944, EC 2.5.1.48). Catalysed by cystathionine gamma-synthase: MACH01_20340.
- L-Selenomethionine => Selenomethionyl-tRNA(Met). ATP + L-Selenomethionine + tRNA(Met) <=> AMP + Diphosphate + Selenomethionyl-tRNA(Met) (R04773, EC 6.1.1.10). Catalysed by methionyl-tRNA synthetase: metG (MACH01_17540).
- L-Selenocysteine => L-Selenocystathionine. O-Succinyl-L-homoserine + L-Selenocysteine <=> L-Selenocystathionine + Succinate (R04946, EC 2.5.1.48). Catalysed by cystathionine gamma-synthase: MACH01_20340.
